1,4-dihydroxy-2-naphthoate biosynthesis in Mycolicibacterium parafortuitum

Class: Quinol/quinone metabolism. Proteins placed by automatic annotation (unreviewed entries).

Sub-pathway: 1,4-dihydroxy-2-naphthoate from chorismate
Step 2 of 7: 2-succinyl-5-enolpyruvyl-6-hydroxy-3-cyclohexene-1-carboxylic-acid synthase (EC 2.2.1.9). Genes: menD (MPP7335_01771, A0A375YG01)
  isochorismate + 2-oxoglutarate + H(+) = 5-enolpyruvoyl-6-hydroxy-2-succinyl-cyclohex-3-ene-1-carboxylate + CO2 [RHEA:25593]
Step 4 of 7: o-succinylbenzoate synthase (EC 4.2.1.113). Genes: menC (MPP7335_01765, A0A375YFY5)
  (1R,6R)-6-hydroxy-2-succinyl-cyclohexa-2,4-diene-1-carboxylate = 2-succinylbenzoate + H2O [RHEA:10196]
Step 6 of 7: 1,4-dihydroxy-2-naphthoyl-CoA synthase (EC 4.1.3.36). Genes: menB (MPP7335_01734, A0A375YFV0)
  2-succinylbenzoyl-CoA + H(+) = 1,4-dihydroxy-2-naphthoyl-CoA + H2O [RHEA:26562]
